# Monobactam biosynthesis - Klebsiella ornithinolytica S12
KEGG pathway ron00261
Organism: Klebsiella ornithinolytica S12 (Prokaryotes > Bacteria > Enterobacteria > Klebsiella)
The steps and any description are KEGG's general ones. This genome's genes are matched to them by orthology.
Class: Metabolism > Biosynthesis of other secondary metabolites

Monobactams are beta-lactam antibiotics containing a monocyclic beta-lactam nucleus, which is structurally different from penicillin and cephalosporin core structures with another fused ring. This diagram shows biosynthesis of nocardicin A, a naturally occurring monobactam, via the pentapeptide formed by condensation of L-4-hydroxyphenylglycine (L-pHPG), L-arginine and L-serine. Other naturally occurring monobactams are also shown but the biosynthetic pathway is not yet fully characterized. Sulfazecin and other 3-aminomonobactamic acid derivatives are derived from serine or threonine, and tabtoxinine-beta-lactam is a phytotoxin. Aztreonam, a synthetic monobactam originally isolated as SQ 26,180 from Chromobacterium violaceum, is the first clinically used monobactam.

[Reactions]
L-Aspartate => 4-Phospho-L-aspartate. ATP + L-Aspartate <=> ADP + 4-Phospho-L-aspartate (R00480, EC 2.7.2.4). Catalysed by aspartate kinase: TE10_03675; bifunctional aspartokinase / homoserine dehydrogenase 1: thrA (TE10_05790); bifunctional aspartokinase / homoserine dehydrogenase 2: metL (TE10_02815).
Sulfate => Adenylyl sulfate. ATP + Sulfate <=> Diphosphate + Adenylyl sulfate (R00529, EC 2.7.7.4). Catalysed by sulfate adenylyltransferase subunit 1: cysN (TE10_22430); sulfate adenylyltransferase subunit 2: TE10_22435.
Pyruvate + L-Aspartate 4-semialdehyde => (2S,4S)-4-Hydroxy-2,3,4,5-tetrahydrodipicolinate. L-Aspartate 4-semialdehyde + Pyruvate <=> (2S,4S)-4-Hydroxy-2,3,4,5-tetrahydrodipicolinate + H2O (R10147, EC 4.3.3.7). Catalysed by 4-hydroxy-tetrahydrodipicolinate synthase: TE10_14680, TE10_14900, TE10_20925.
(2S,4S)-4-Hydroxy-2,3,4,5-tetrahydrodipicolinate => 2,3,4,5-Tetrahydrodipicolinate. 2,3,4,5-Tetrahydrodipicolinate + NAD+ + H2O <=> (2S,4S)-4-Hydroxy-2,3,4,5-tetrahydrodipicolinate + NADH + H+ (R04198, EC 1.17.1.8). Catalysed by 4-hydroxy-tetrahydrodipicolinate reductase: TE10_05945.
(2S,4S)-4-Hydroxy-2,3,4,5-tetrahydrodipicolinate => 2,3,4,5-Tetrahydrodipicolinate. 2,3,4,5-Tetrahydrodipicolinate + NADP+ + H2O <=> (2S,4S)-4-Hydroxy-2,3,4,5-tetrahydrodipicolinate + NADPH + H+ (R04199, EC 1.17.1.8). Catalysed by 4-hydroxy-tetrahydrodipicolinate reductase: TE10_05945.

[Other genes on the map]
TE10_00585: aspartate-semialdehyde dehydrogenase [K00133; EC 1.2.1.11]

[Compounds on the reference map, across all species]
S-Adenosyl-L-methionine; Pyruvate; L-Aspartate; Sulfate; L-Arginine; L-Serine; L-Tyrosine; L-Threonine; Adenylyl sulfate; L-Aspartate 4-semialdehyde; Isonocardicin A; 3-(4-Hydroxyphenyl)pyruvate; Nocardicin E; Nocardicin A; 4-Phospho-L-aspartate; (S)-4-Hydroxymandelate; 4-Hydroxyphenylglyoxylate; 2,3,4,5-Tetrahydrodipicolinate; N-Acetyl-L-2-amino-6-oxopimelate; L-4-Hydroxyphenylglycine; SQ 26180; Nocardicin C; Isonocardicin C; Nocardicin G; (2S,4S)-4-Hydroxy-2,3,4,5-tetrahydrodipicolinate; C20911; C20912; C20913; C20914; C20915; C20916; Tabtoxin; Tabtoxinine-beta-lactam; Isotabtoxin; Tabtoxinine-delta-lactam; N1-Acetyl-tabtoxinine-beta-lactam; Sulfazecin; MM 42842; 3alpha-Hydroxy-3-aminoacylmonobactamic acid

[Related pathways]
Alanine, aspartate and glutamate metabolism; Glycine, serine and threonine metabolism; Lysine biosynthesis; Phenylalanine, tyrosine and tryptophan biosynthesis
